# Novobiocin biosynthesis - Sphaerotilus microaerophilus
KEGG pathway smio00401
Organism: Sphaerotilus microaerophilus (Prokaryotes > Bacteria > Betaproteobacteria > Sphaerotilus)
The steps and any description are KEGG's general ones. This genome's genes are matched to them by orthology.
Class: Metabolism > Biosynthesis of other secondary metabolites

Reactions:
- L-Tyrosine <=> 3-(4-Hydroxyphenyl)pyruvate. L-Tyrosine + 2-Oxoglutarate <=> 3-(4-Hydroxyphenyl)pyruvate + L-Glutamate (R00734, EC 2.6.1.57, 2.6.1.9). Catalysed by histidinol-phosphate aminotransferase: hisC1 (CATMQ487_03920), hisC2 (CATMQ487_39510); aromatic-amino-acid transaminase: tyrB (CATMQ487_14670), CATMQ487_40760.
- Prephenate => 3-(4-Hydroxyphenyl)pyruvate. Prephenate + NAD+ <=> 3-(4-Hydroxyphenyl)pyruvate + CO2 + NADH + H+ (R01728, EC 1.3.1.12). Catalysed by prephenate dehydrogenase: tyrA (CATMQ487_45690).
